Pathway: Benzoate degradation - Ferribacterium limneticum
KEGG pathway fle00362
Organism: Ferribacterium limneticum (Prokaryotes > Bacteria > Betaproteobacteria > Ferribacterium)
Genes are placed on KEGG's reference pathway by orthology. The organism may not use every step.
Class: Metabolism > Xenobiotics biodegradation and metabolism

## Catechol meta-cleavage, catechol => acetyl-CoA / 4-methylcatechol => propanoyl-CoA (module M00569, complete in this genome)
(1) Catechol => 2-Hydroxymuconate semialdehyde. Catechol + Oxygen <=> 2-Hydroxymuconate semialdehyde (R00816, EC 1.13.11.2). Catalysed by catechol 2,3-dioxygenase: KI610_15410, KI610_15485.
(2) 2-Hydroxymuconate semialdehyde => 2-Hydroxymuconate. 2-Hydroxymuconate semialdehyde + NAD+ + H2O <=> 2-Hydroxymuconate + NADH + H+ (R02762, EC 1.2.1.85). Catalysed by aminomuconate-semialdehyde/2-hydroxymuconate-6-semialdehyde dehydrogenase: KI610_08570, KI610_13415, KI610_15475.
(3) 2-Hydroxymuconate <=> gamma-Oxalocrotonate (R03966, EC 5.3.2.6). Catalysed by 4-oxalocrotonate tautomerase: KI610_01965, KI610_12305, KI610_13445, KI610_15440, KI610_18290.
(4) gamma-Oxalocrotonate => 2-Hydroxy-2,4-pentadienoate. gamma-Oxalocrotonate <=> 2-Hydroxy-2,4-pentadienoate + CO2 (R02602, EC 4.1.1.77). Catalysed by 2-oxo-3-hexenedioate decarboxylase: dmpH (KI610_08580), dmpH (KI610_13440), dmpH (KI610_15445).
  Alternative to steps 2-4: 2-Hydroxymuconate semialdehyde => 2-Hydroxy-2,4-pentadienoate. 2-Hydroxy-2,4-pentadienoate + Formate <=> 2-Hydroxymuconate semialdehyde + H2O (R02604, EC 3.7.1.9). Catalysed by 2-hydroxymuconate-semialdehyde hydrolase: KI610_15470.
(5) 2-Hydroxy-2,4-pentadienoate => 4-Hydroxy-2-oxopentanoate. 2-Hydroxy-2,4-pentadienoate + H2O <=> 4-Hydroxy-2-oxopentanoate (R02601, EC 4.2.1.80). Catalysed by 2-oxopent-4-enoate/cis-2-oxohex-4-enoate hydratase: dmpE (KI610_08575), dmpE (KI610_13420), dmpE (KI610_15465).
(6) 4-Hydroxy-2-oxopentanoate => Pyruvate + Acetaldehyde. Acetaldehyde + Pyruvate <=> 4-Hydroxy-2-oxopentanoate (R00750, EC 4.1.3.39). Catalysed by 4-hydroxy-2-oxovalerate/4-hydroxy-2-oxohexanoate aldolase: dmpG (KI610_08595), dmpG (KI610_13435), dmpG (KI610_15450).
(7) Acetaldehyde <=> Acetyl-CoA. Acetaldehyde + CoA + NAD+ <=> Acetyl-CoA + NADH + H+ (R00228, EC 1.2.1.10). Catalysed by acetaldehyde/propanal dehydrogenase: KI610_08590, KI610_13430, KI610_15455.
(8) New starting compound: 4-Methylcatechol => 2-Hydroxy-5-methyl-cis,cis-muconic semialdehyde. 4-Methylcatechol + Oxygen <=> 2-Hydroxy-5-methyl-cis,cis-muconic semialdehyde (R05295, EC 1.13.11.2). Catalysed by catechol 2,3-dioxygenase: KI610_15410, KI610_15485.
(9) 2-Hydroxy-5-methyl-cis,cis-muconic semialdehyde => 2-Hydroxy-5-methyl-cis,cis-muconate. 2-Hydroxy-5-methyl-cis,cis-muconic semialdehyde + NAD+ + H2O <=> 2-Hydroxy-5-methyl-cis,cis-muconate + NADH + H+ (R05353, EC 1.2.1.85). Catalysed by aminomuconate-semialdehyde/2-hydroxymuconate-6-semialdehyde dehydrogenase: KI610_08570, KI610_13415, KI610_15475.
(10) 2-Hydroxy-5-methyl-cis,cis-muconate <=> 2-Oxo-5-methyl-cis-muconate (R05389, EC 5.3.2.6). Catalysed by 4-oxalocrotonate tautomerase: KI610_01965, KI610_12305, KI610_13445, KI610_15440, KI610_18290.
(11) 2-Oxo-5-methyl-cis-muconate => 2-Hydroxy-cis-hex-2,4-dienoate. 2-Oxo-5-methyl-cis-muconate <=> 2-Hydroxy-cis-hex-2,4-dienoate + CO2 (R05374, EC 4.1.1.77). Catalysed by 2-oxo-3-hexenedioate decarboxylase: dmpH.
  Alternative to steps 9-11: 2-Hydroxy-5-methyl-cis,cis-muconic semialdehyde => 2-Hydroxy-cis-hex-2,4-dienoate. 2-Hydroxy-5-methyl-cis,cis-muconic semialdehyde + H2O <=> Formate + 2-Hydroxy-cis-hex-2,4-dienoate (R05865, EC 3.7.1.9). Catalysed by 2-hydroxymuconate-semialdehyde hydrolase: KI610_15470.
(12) 2-Hydroxy-cis-hex-2,4-dienoate => 4-Hydroxy-2-oxohexanoic acid. 2-Hydroxy-cis-hex-2,4-dienoate + H2O <=> 4-Hydroxy-2-oxohexanoic acid (R05864, EC 4.2.1.132). Catalysed by 2-oxopent-4-enoate/cis-2-oxohex-4-enoate hydratase: dmpE.
(13) 4-Hydroxy-2-oxohexanoic acid => Pyruvate + Propanal. Propanal + Pyruvate <=> 4-Hydroxy-2-oxohexanoic acid (R05298, EC 4.1.3.43). Catalysed by 4-hydroxy-2-oxovalerate/4-hydroxy-2-oxohexanoate aldolase: dmpG.
(14) Propanal => Propanoyl-CoA. Propanal + NAD+ + CoA <=> Propanoyl-CoA + NADH + H+ (R09097, EC 1.2.1.87). Catalysed by acetaldehyde/propanal dehydrogenase: KI610_08590, KI610_13430, KI610_15455.

## Benzene degradation, benzene => catechol (module M00548, complete in this genome)
(1) Benzene => Phenol. Benzene + Oxygen + NADH + H+ <=> Phenol + NAD+ + H2O (R10042, EC 1.14.13.244). Catalysed by phenol/toluene 2-monooxygenase (NADH) P3/A3: KI610_15395, KI610_15510; phenol/toluene 2-monooxygenase (NADH) P1/A1: KI610_15405, KI610_15520; phenol/toluene 2-monooxygenase (NADH) P2/A2: KI610_15400, KI610_15515; phenol/toluene 2-monooxygenase (NADH) P4/A4: KI610_15390, KI610_15505; phenol/toluene 2-monooxygenase (NADH) P5/A5: KI610_15500; phenol/toluene 2-monooxygenase (NADH) P0/A0: KI610_15525.
(2) Phenol => Catechol. Phenol + Oxygen + NADH + H+ <=> Catechol + NAD+ + H2O (R10043, EC 1.14.13.244). Catalysed by phenol/toluene 2-monooxygenase (NADH) P3/A3: KI610_15395, KI610_15510; phenol/toluene 2-monooxygenase (NADH) P1/A1: KI610_15405, KI610_15520; phenol/toluene 2-monooxygenase (NADH) P2/A2: KI610_15400, KI610_15515; phenol/toluene 2-monooxygenase (NADH) P4/A4: KI610_15390, KI610_15505; phenol/toluene 2-monooxygenase (NADH) P5/A5: KI610_15500; phenol/toluene 2-monooxygenase (NADH) P0/A0: KI610_15525.

## Further reactions
  3-Oxoadipyl-CoA => Succinyl-CoA + Acetyl-CoA. Succinyl-CoA + Acetyl-CoA <=> CoA + 3-Oxoadipyl-CoA (R00829, EC 2.3.1.16). Catalysed by acetyl-CoA acyltransferase: KI610_09260.
  3-Hydroxypimeloyl-CoA => 3-Oxopimeloyl-CoA. 3-Hydroxypimeloyl-CoA + NAD+ <=> 3-Oxopimeloyl-CoA + NADH + H+ (R05305, EC 1.1.1.35). Catalysed by 3-hydroxyacyl-CoA dehydrogenase / enoyl-CoA hydratase / 3-hydroxybutyryl-CoA epimerase: KI610_09245; 3-hydroxyacyl-CoA dehydrogenase: KI610_09255.
  3-Oxopimeloyl-CoA => Glutaryl-CoA. 3-Oxopimeloyl-CoA + CoA <=> Glutaryl-CoA + Acetyl-CoA (R05586, EC 2.3.1.16). Catalysed by acetyl-CoA acyltransferase: KI610_09260.
  Glutaryl-CoA => Crotonoyl-CoA. Glutaryl-CoA + Electron-transferring flavoprotein <=> Crotonoyl-CoA + Reduced electron-transferring flavoprotein + CO2 (R02488, EC 1.3.8.6). Catalysed by glutaryl-CoA dehydrogenase: KI610_13200, KI610_17055.
  Crotonoyl-CoA => (S)-3-Hydroxybutanoyl-CoA. (S)-3-Hydroxybutanoyl-CoA <=> Crotonoyl-CoA + H2O (R03026, EC 4.2.1.17). Catalysed by enoyl-CoA hydratase: KI610_13170, KI610_00925; 3-hydroxyacyl-CoA dehydrogenase / enoyl-CoA hydratase / 3-hydroxybutyryl-CoA epimerase: KI610_09245.
  (S)-3-Hydroxybutanoyl-CoA => Acetoacetyl-CoA. (S)-3-Hydroxybutanoyl-CoA + NADP+ <=> Acetoacetyl-CoA + NADPH + H+ (R01976, EC 1.1.1.157). Catalysed by 3-hydroxybutyryl-CoA dehydrogenase: KI610_13165.
  Acetoacetyl-CoA => Acetyl-CoA. 2 Acetyl-CoA <=> CoA + Acetoacetyl-CoA (R00238, EC 2.3.1.16, 2.3.1.9). Catalysed by acetyl-CoA C-acetyltransferase: KI610_00555, KI610_07945, KI610_09240; acetyl-CoA acyltransferase: KI610_09260.
  2,3-Dihydroxybenzoate => 3-Carboxy-2-hydroxymuconate semialdehyde. 2,3-Dihydroxybenzoate + Oxygen <=> 3-Carboxy-2-hydroxymuconate semialdehyde (R01507, EC 1.13.11.14). Catalysed by 2,3-dihydroxy-p-cumate/2,3-dihydroxybenzoate 3,4-dioxygenase: KI610_13095, KI610_13550.
  3-Carboxy-2-hydroxymuconate semialdehyde => 2-Hydroxymuconate semialdehyde. 2-Hydroxymuconate semialdehyde + CO2 <=> 3-Carboxy-2-hydroxymuconate semialdehyde (R02763, EC 4.1.1.-). Catalysed by HCOMODA/2-hydroxy-3-carboxy-muconic semialdehyde decarboxylase: KI610_13090, KI610_13555.
  3-Sulfocatechol => 2-Hydroxymuconate. 3-Sulfocatechol + Oxygen + H2O <=> 2-Hydroxymuconate + Sulfite (R07795, EC 1.13.11.2). Catalysed by catechol 2,3-dioxygenase: KI610_15410, KI610_15485.

## Modules complete in this genome
  Benzene degradation, benzene => catechol (M00548)
  Catechol meta-cleavage, catechol => acetyl-CoA / 4-methylcatechol => propanoyl-CoA (M00569)
